Pathway: Protein processing in endoplasmic reticulum - Culicoides brevitarsis
KEGG pathway cbri04141
Organism: Culicoides brevitarsis (Eukaryotes > Animals > Insects > Diptera)
The steps and any description are KEGG's general ones. This genome's genes are matched to them by orthology.
Class: Genetic Information Processing > Folding, sorting and degradation

Genes:
  Sec61alpha (134827799): protein transport protein Sec61 subunit alpha [K10956]
  Sec61beta (134837370): protein transport protein Sec61 subunit beta [K09481]
  134829069: translocation protein SEC62-like [K12275]
  Trp1 (134833094): translocation protein SEC62 [K12275]
  Sec63 (134831809): translocation protein SEC63 homolog [K09540]
  134830819: dolichyl-diphosphooligosaccharide--protein glycosyltransferase subunit 1 [K12666]
  OstDelta (134831229): dolichyl-diphosphooligosaccharide--protein glycosyltransferase subunit 2 [K12667]
  Dad1 (134830315): dolichyl-diphosphooligosaccharide--protein glycosyltransferase subunit DAD1 [K12668]
  Ost48 (134836195): dolichyl-diphosphooligosaccharide--protein glycosyltransferase 48 kDa subunit [K12670]
  Stt3A (134827967): dolichyl-diphosphooligosaccharide--protein glycosyltransferase subunit STT3A [K07151; EC 2.4.99.18]
  Stt3B (134836014): dolichyl-diphosphooligosaccharide--protein glycosyltransferase subunit STT3B [K07151; EC 2.4.99.18]
  Ostgamma (134826924): tumor suppressor candidate 3 [K19478]
  134829710: putative oligosaccharyltransferase complex subunit CG9662 [K26501]
  134827477: protein KRTCAP2 homolog [K28202]
  GCS1 (134838021): mannosyl-oligosaccharide glucosidase [K01228; EC 3.2.1.106]
  alt (134827483): ribosome-binding protein 1 isoform X1 [K14000]
  Sil1 (134836755): nucleotide exchange factor Sil1 [K14001]
  Grp170 (134827050): hypoxia up-regulated protein 1 [K09486]
  Hsc70-3 (134833959): endoplasmic reticulum chaperone BiP [K09490; EC 5.6.1.10]
  134838146: heat shock protein 68-like [K09490; EC 5.6.1.10]
  shv (134838133): dnaJ homolog shv [K09517]
  134833821: uncharacterized protein F54F2.9 [K09521]
